Protein modification > cysteine disulfide formation > apoplast
Triticum turgidum, MapMan bin assignment (PLAZA 5.0)

Identifier: 18.12.4
Parent bin: Protein modification > cysteine disulfide formation
Child terms with annotated genes: Protein modification > cysteine disulfide formation > apoplast > atypical quiescin sulfhydryl oxidase (QSOX) (2)

Protein modification > cysteine disulfide formation > apoplast > atypical quiescin sulfhydryl oxidase (QSOX) (2):
TRITD1Bv1G204870, TRITD1Av1G217070
